A KEGG organism pathway
Organism: Nitratireductor kimnyeongensis (Prokaryotes > Bacteria > Alphaproteobacteria > Nitratireductor)
The steps and any description are KEGG's general ones. This genome's genes are matched to them by orthology.
Only part of this genome's gene assignments is listed here.

## Reactions
* L-Tryptophan => L-Formylkynurenine. L-Tryptophan + Oxygen <=> L-Formylkynurenine (R00678, EC 1.13.11.11). Catalysed by tryptophan 2,3-dioxygenase: kynA (KW403_07890).
* 3-Hydroxyanthranilate => Cinnavalininate. 2 3-Hydroxyanthranilate + 4 Oxygen <=> Cinnavalininate + 2 Superoxide + 2 Hydrogen peroxide + 2 H+ (R02670, EC 1.11.1.6). Catalysed by catalase: katA (KW403_13415).
* Indole-3-acetaldehyde => Indole-3-acetate. Indole-3-acetaldehyde + NAD+ + H2O <=> Indole-3-acetate + NADH + H+ (R02678, EC 1.2.1.3). Catalysed by aldehyde dehydrogenase (NAD+): KW403_03285, KW403_04665, KW403_11865, KW403_19045.
* 3-Indoleacetonitrile => Indole-3-acetate. 3-Indoleacetonitrile + 2 H2O <=> Indole-3-acetate + Ammonia (R03093, EC 3.5.5.1). Catalysed by nitrilase: KW403_13360.
* 2-Oxoadipate => Glutaryl-CoA. 2-Oxoadipate + CoA + NAD+ <=> Glutaryl-CoA + CO2 + NADH + H+ (R01933, EC 1.2.1.-). Catalysed by dihydrolipoyl dehydrogenase: lpdA (KW403_05725), lpdA (KW403_17205); 2-oxoglutarate dehydrogenase E2 component (dihydrolipoamide succinyltransferase): odhB (KW403_05715).
* Glutaryl-CoA => Crotonoyl-CoA. Glutaryl-CoA + Electron-transferring flavoprotein <=> Crotonoyl-CoA + Reduced electron-transferring flavoprotein + CO2 (R02488, EC 1.3.8.6). Catalysed by glutaryl-CoA dehydrogenase: KW403_13000.
* Crotonoyl-CoA => (S)-3-Hydroxybutanoyl-CoA. (S)-3-Hydroxybutanoyl-CoA <=> Crotonoyl-CoA + H2O (R03026, EC 4.2.1.17). Catalysed by enoyl-CoA hydratase: KW403_09740; 3-hydroxyacyl-CoA dehydrogenase / enoyl-CoA hydratase / 3-hydroxybutyryl-CoA epimerase: KW403_01450, KW403_10605.
* (S)-3-Hydroxybutanoyl-CoA => Acetoacetyl-CoA. (S)-3-Hydroxybutanoyl-CoA + NAD+ <=> Acetoacetyl-CoA + NADH + H+ (R01975, EC 1.1.1.35). Catalysed by 3-hydroxyacyl-CoA dehydrogenase / enoyl-CoA hydratase / 3-hydroxybutyryl-CoA epimerase: KW403_01450, KW403_10605.
* Acetoacetyl-CoA => Acetyl-CoA. 2 Acetyl-CoA <=> CoA + Acetoacetyl-CoA (R00238, EC 2.3.1.9). Catalysed by acetyl-CoA C-acetyltransferase: KW403_01455, KW403_05805, KW403_10610, KW403_14450.
* 5-Hydroxyindoleacetaldehyde => 5-Hydroxyindoleacetate. 5-Hydroxyindoleacetaldehyde + NAD+ + H2O <=> 5-Hydroxyindoleacetate + H+ + NADH (R04903, EC 1.2.1.3). Catalysed by aldehyde dehydrogenase (NAD+): KW403_03285, KW403_04665, KW403_11865, KW403_19045.

The pathway described above: Tryptophan metabolism - Nitratireductor kimnyeongensis
KEGG pathway nki00380
Class: Metabolism > Amino acid metabolism
